N(7)-methylguanine-tRNA biosynthesis in Streptomyces sioyaensis

Class: tRNA modification. Proteins placed by automatic annotation (unreviewed entries).

Member: tRNA (guanine(46)-N(7))-methyltransferase (EC 2.1.1.33). Genes: trmB (EST54_31520, A0A4Q1QSE0)
  guanosine(46) in tRNA + S-adenosyl-L-methionine = N(7)-methylguanosine(46) in tRNA + S-adenosyl-L-homocysteine [RHEA:42708]
